# Drug metabolism - other enzymes - Euwallacea fornicatus (polyphagous shot-hole borer)
KEGG pathway efor00983
Organism: Euwallacea fornicatus (polyphagous shot-hole borer) (Eukaryotes > Animals > Insects > Coleoptera)
Derived from the reference map by orthology, which does not show that the pathway is active here.
Only part of this genome's gene assignments is listed here.
Class: Metabolism > Xenobiotics biodegradation and metabolism

[Reactions]
Fluorouracil (JP19/USP/INN) => 5,6-Dihydro-5-fluorouracil. 5-FU + NADPH + H+ <=> 5,6-Dihydro-5-fluorouracil + NADP+ (R08226, EC 1.3.1.2). Catalysed by dihydropyrimidine dehydrogenase (NADP+): su(r) (136350942).
5,6-Dihydro-5-fluorouracil => alpha-Fluoro-beta-ureidopropionic acid. 5,6-Dihydro-5-fluorouracil + H2O <=> alpha-Fluoro-beta-ureidopropionic acid (R08227, EC 3.5.2.2). Catalysed by dihydropyrimidinase: CRMP (136350318).
alpha-Fluoro-beta-ureidopropionic acid => alpha-Fluoro-beta-alanine. alpha-Fluoro-beta-ureidopropionic acid + H2O <=> alpha-Fluoro-beta-alanine + CO2 + Ammonia (R08228, EC 3.5.1.6). Catalysed by beta-ureidopropionase: pyd3 (136345082).
Fluorouracil (JP19/USP/INN) <=> 5-Fluorouridine. 5-FU + alpha-D-Ribose 1-phosphate <=> 5-Fluorouridine + Orthophosphate (R08229, EC 2.4.2.3). Catalysed by uridine phosphorylase: 136344166.
5-Fluorouridine => 5-Fluorouridine monophosphate. 5-Fluorouridine + ATP <=> 5-Fluorouridine monophosphate + ADP (R08232, EC 2.7.1.48). Catalysed by uridine kinase: Uck (136338696), l(2)k01209 (136339461).
5-Fluorouridine monophosphate => 5-Fluorouridine diphosphate. ATP + 5-Fluorouridine monophosphate <=> ADP + 5-Fluorouridine diphosphate (R11891, EC 2.7.4.14). Catalysed by UMP-CMP kinase: Dak1 (136346384).
5-Fluorouridine diphosphate => 5-Fluorodeoxyuridine diphosphate. 5-Fluorodeoxyuridine diphosphate + Thioredoxin disulfide + H2O <=> 5-Fluorouridine diphosphate + Thioredoxin (R11893, EC 1.17.4.1). Catalysed by ribonucleoside-diphosphate reductase subunit M1: RnrL (136343803); ribonucleoside-diphosphate reductase subunit M2: RnrS (136342697).
5-Fluorodeoxyuridine diphosphate => 5-Fluorodeoxyuridine triphosphate. ATP + 5-Fluorodeoxyuridine diphosphate <=> ADP + 5-Fluorodeoxyuridine triphosphate (R11895, EC 2.7.4.6). Catalysed by nucleoside-diphosphate kinase: nmdyn-D6 (136339957), awd (136340137), nmdyn-D7 (136349699).
5-Fluorodeoxyuridine triphosphate => 5-Fluorodeoxyuridine monophosphate. 5-Fluorodeoxyuridine triphosphate + H2O <=> 5-Fluorodeoxyuridine monophosphate + Diphosphate (R11896, EC 3.6.1.23). Catalysed by dUTP diphosphatase: dUTPase (136341371).
5-Fluorodeoxyuridine monophosphate => 5-Fluorodeoxyuridine diphosphate. ATP + 5-Fluorodeoxyuridine monophosphate <=> ADP + 5-Fluorodeoxyuridine diphosphate (R11892, EC 2.7.4.14). Catalysed by UMP-CMP kinase: Dak1.
5-Fluorouridine diphosphate => 5-Fluorouridine triphosphate. ATP + 5-Fluorouridine diphosphate <=> ADP + 5-Fluorouridine triphosphate (R11894, EC 2.7.4.6). Catalysed by nucleoside-diphosphate kinase: nmdyn-D6, awd, nmdyn-D7.
Fluorouracil (JP19/USP/INN) => 5-Fluorouridine monophosphate. 5-FU + 5-Phospho-alpha-D-ribose 1-diphosphate <=> 5-Fluorouridine monophosphate + Diphosphate (R08231, EC 2.4.2.10). Catalysed by uridine monophosphate synthetase: 136343109.
6-Thioxanthine 5'-monophosphate => 6-Thioguanosine monophosphate. 6-Thioxanthine 5'-monophosphate + ATP + L-Glutamine + H2O <=> 6-Thioguanosine monophosphate + AMP + Diphosphate + L-Glutamate (R08244, EC 6.3.5.2). Catalysed by GMP synthase (glutamine-hydrolysing): bur (136339986).
6-Mercaptopurine ribonucleoside triphosphate => 6-Thioinosine-5'-monophosphate. 6-Mercaptopurine ribonucleoside triphosphate + H2O <=> 6-Thioinosine-5'-monophosphate + Diphosphate (R08243, EC 3.6.1.66). Catalysed by XTP/dITP diphosphohydrolase: 136350807.
SN38 glucuronide => SN-38. SN38 glucuronide + H2O <=> SN-38 + D-Glucuronate (R08260, EC 3.2.1.31). Catalysed by beta-glucuronidase: 136340220.
